Organism: Mus musculus
Source: Rat Genome Database disease ontology annotations
Evidence codes: ISO sequence orthology

Genes annotated directly (1):
- Fsip2 (fibrous sheath-interacting protein 2): ISO from OMIM; ISO from ClinVar PMID:25741868

Disease: spermatogenic failure 34
A spermatogenic failure characterized by multiple morphologic abnormalities of the flagella, resulting in immotile spermatozoa and infertility that has material basis in homozygous or compound heterozygous mutation in the FSIP2 gene on chromosome 2q32.1.
Identifier: DOID:0111911
Synonyms: SPGF34
Parent terms: is a autosomal recessive disease; is a spermatogenic failure
